Lipoic acid metabolism - Bordetella pseudohinzii
KEGG pathway bpdz00785
Organism: Bordetella pseudohinzii (Prokaryotes > Bacteria > Betaproteobacteria > Bordetella)
The steps and any description are KEGG's general ones. This genome's genes are matched to them by orthology.
Class: Metabolism > Metabolism of cofactors and vitamins

[Pyruvate oxidation, pyruvate => acetyl-CoA (module M00307, complete in this genome)]
1) Pyruvate + Thiamin diphosphate => 2-(alpha-Hydroxyethyl)thiamine diphosphate. Pyruvate + Thiamin diphosphate <=> 2-(alpha-Hydroxyethyl)thiamine diphosphate + CO2 (R00014, EC 1.2.4.1). Catalysed by pyruvate dehydrogenase E1 component: BBN53_06315, BBN53_08655.
2) 2-(alpha-Hydroxyethyl)thiamine diphosphate + Enzyme N6-(lipoyl)lysine <=> [Dihydrolipoyllysine-residue acetyltransferase] S-acetyldihydrolipoyllysine + Thiamin diphosphate (R03270, EC 1.2.4.1). Catalysed by pyruvate dehydrogenase E1 component: BBN53_06315, BBN53_08655.
3) [Dihydrolipoyllysine-residue acetyltransferase] S-acetyldihydrolipoyllysine => Acetyl-CoA + Enzyme N6-(dihydrolipoyl)lysine. Acetyl-CoA + Enzyme N6-(dihydrolipoyl)lysine <=> CoA + [Dihydrolipoyllysine-residue acetyltransferase] S-acetyldihydrolipoyllysine (R02569, EC 2.3.1.12). Catalysed by pyruvate dehydrogenase E2 component (dihydrolipoyllysine-residue acetyltransferase): BBN53_08660.
* Alternative to steps 1-3: Pyruvate => Acetyl-CoA. Pyruvate + CoA + NAD+ <=> Acetyl-CoA + CO2 + NADH + H+ (R00209, EC 1.2.1.104). Catalysed by pyruvate dehydrogenase E1 component: BBN53_06315, BBN53_08655; dihydrolipoyl dehydrogenase: BBN53_06335, BBN53_08665, BBN53_10880; pyruvate dehydrogenase E2 component (dihydrolipoyllysine-residue acetyltransferase): BBN53_08660.
4) Enzyme N6-(dihydrolipoyl)lysine <=> Enzyme N6-(lipoyl)lysine. Enzyme N6-(dihydrolipoyl)lysine + NAD+ <=> Enzyme N6-(lipoyl)lysine + NADH + H+ (R07618, EC 1.8.1.4). Catalysed by dihydrolipoyl dehydrogenase: BBN53_06335, BBN53_08665, BBN53_10880.

[Lipoic acid biosynthesis, plants and bacteria, octanoyl-ACP => dihydrolipoyl-E2/H (module M00881, complete in this genome)]
1) Octanoyl-[acp] => [Lipoyl-carrier protein E2]-N6-octanoyl-L-lysine. Octanoyl-[acp] + Lipoyl-carrier protein E2 <=> [Lipoyl-carrier protein E2]-N6-octanoyl-L-lysine + Acyl-carrier protein (R12427, EC 2.3.1.181). Catalysed by lipoyl(octanoyl) transferase: BBN53_19900.
2) [Lipoyl-carrier protein E2]-N6-octanoyl-L-lysine => Enzyme N6-(dihydrolipoyl)lysine. [Lipoyl-carrier protein E2]-N6-octanoyl-L-lysine + [Fe-S] cluster scaffold protein carrying a [4Fe-4S]2+ cluster + 2 S-Adenosyl-L-methionine + 2 Reduced [2Fe-2S] ferredoxin + 8 H+ <=> Enzyme N6-(dihydrolipoyl)lysine + [Fe-S] cluster scaffold protein + 2 Hydrogen sulfide + 4 Fe2+ + 2 L-Methionine + 2 5'-Deoxyadenosine + 2 Oxidized [2Fe-2S] ferredoxin (R12423, EC 2.8.1.8). Catalysed by lipoyl synthase: BBN53_19895.
3) From the substrate of step 1: Octanoyl-[acp] => [Glycine cleavage system H]-N6-octanoyl-L-lysine. Octanoyl-[acp] + Glycine cleavage system H <=> [Glycine cleavage system H]-N6-octanoyl-L-lysine + Acyl-carrier protein (R12428, EC 2.3.1.181). Catalysed by lipoyl(octanoyl) transferase: BBN53_19900.
4) [Glycine cleavage system H]-N6-octanoyl-L-lysine => Dihydrolipoylprotein. [Glycine cleavage system H]-N6-octanoyl-L-lysine + [Fe-S] cluster scaffold protein carrying a [4Fe-4S]2+ cluster + 2 S-Adenosyl-L-methionine + 2 Reduced [2Fe-2S] ferredoxin + 8 H+ <=> Dihydrolipoylprotein + [Fe-S] cluster scaffold protein + 2 Hydrogen sulfide + 4 Fe2+ + 2 L-Methionine + 2 5'-Deoxyadenosine + 2 Oxidized [2Fe-2S] ferredoxin (R12424, EC 2.8.1.8). Catalysed by lipoyl synthase: BBN53_19895.

[Glycine cleavage system (module M00621, complete in this genome)]
1) Glycine + Lipoylprotein <=> [Protein]-S8-aminomethyldihydrolipoyllysine + CO2 (R03425, EC 1.4.4.2). Catalysed by glycine cleavage system P protein (glycine dehydrogenase): BBN53_18275.
2) [Protein]-S8-aminomethyldihydrolipoyllysine + Tetrahydrofolate <=> Dihydrolipoylprotein + 5,10-Methylenetetrahydrofolate + Ammonia (R04125, EC 2.1.2.10). Catalysed by glycine cleavage system T protein (aminomethyltransferase): gcvT (BBN53_18285).
3) Dihydrolipoylprotein <=> Lipoylprotein. Dihydrolipoylprotein + NAD+ <=> Lipoylprotein + NADH + H+ (R03815, EC 1.8.1.4). Catalysed by dihydrolipoyl dehydrogenase: BBN53_06335, BBN53_08665, BBN53_10880.
4) From the substrate of step 2: Glycine + Tetrahydrofolate => Ammonia + 5,10-Methylenetetrahydrofolate. Glycine + Tetrahydrofolate + NAD+ <=> 5,10-Methylenetetrahydrofolate + Ammonia + CO2 + NADH + H+ (R01221, EC 1.4.1.27). Catalysed by glycine cleavage system P protein (glycine dehydrogenase): BBN53_18275; dihydrolipoyl dehydrogenase: BBN53_06335, BBN53_08665, BBN53_10880; glycine cleavage system T protein (aminomethyltransferase): gcvT; glycine cleavage system H protein: BBN53_18280.

[Further reactions]
* 2-Oxoglutarate + Thiamin diphosphate => 3-Carboxy-1-hydroxypropyl-ThPP. 2-Oxoglutarate + Thiamin diphosphate <=> 3-Carboxy-1-hydroxypropyl-ThPP + CO2 (R00621, EC 1.2.4.2). Catalysed by 2-oxoglutarate dehydrogenase E1 component: BBN53_06325.
* 3-Carboxy-1-hydroxypropyl-ThPP + Enzyme N6-(lipoyl)lysine <=> [Dihydrolipoyllysine-residue succinyltransferase] S-succinyldihydrolipoyllysine + Thiamin diphosphate (R03316, EC 1.2.4.2). Catalysed by 2-oxoglutarate dehydrogenase E1 component: BBN53_06325.
* [Dihydrolipoyllysine-residue succinyltransferase] S-glutaryldihydrolipoyllysine => Enzyme N6-(dihydrolipoyl)lysine + Glutaryl-CoA. Glutaryl-CoA + Enzyme N6-(dihydrolipoyl)lysine <=> CoA + [Dihydrolipoyllysine-residue succinyltransferase] S-glutaryldihydrolipoyllysine (R02571, EC 2.3.1.61). Catalysed by 2-oxoglutarate dehydrogenase E2 component (dihydrolipoamide succinyltransferase): BBN53_06330.
* [Dihydrolipoyllysine-residue succinyltransferase] S-succinyldihydrolipoyllysine => Succinyl-CoA + Enzyme N6-(dihydrolipoyl)lysine. Succinyl-CoA + Enzyme N6-(dihydrolipoyl)lysine <=> CoA + [Dihydrolipoyllysine-residue succinyltransferase] S-succinyldihydrolipoyllysine (R02570, EC 2.3.1.61). Catalysed by 2-oxoglutarate dehydrogenase E2 component (dihydrolipoamide succinyltransferase): BBN53_06330.
* (R)-Lipoate => Lipoyl-AMP. ATP + (R)-Lipoate <=> Diphosphate + Lipoyl-AMP (R07770, EC 6.3.1.20). Catalysed by lipoate---protein ligase: BBN53_09260.
* Octanoic acid => [Lipoyl-carrier protein E2]-N6-octanoyl-L-lysine. ATP + Octanoic acid + Lipoyl-carrier protein E2 <=> [Lipoyl-carrier protein E2]-N6-octanoyl-L-lysine + AMP + Diphosphate (R12429, EC 6.3.1.20). Catalysed by lipoate---protein ligase: BBN53_09260.
* (R)-Lipoate => Lipoylprotein. ATP + (R)-Lipoate + Glycine cleavage system H <=> Lipoylprotein + AMP + Diphosphate (R12433, EC 6.3.1.20). Catalysed by lipoate---protein ligase: BBN53_09260.
* Dihydrolipoate => Dihydrolipoyl-AMP. ATP + Dihydrolipoate <=> Dihydrolipoyl-AMP + Diphosphate (R12434). Catalysed by lipoate---protein ligase: BBN53_09260.
* (R)-Lipoate => Enzyme N6-(lipoyl)lysine. ATP + (R)-Lipoate + Lipoyl-carrier protein E2 <=> Enzyme N6-(lipoyl)lysine + AMP + Diphosphate (R12449, EC 6.3.1.20). Catalysed by lipoate---protein ligase: BBN53_09260.

[Modules complete in this genome]
* Glycine cleavage system (M00621)
* Pyruvate oxidation, pyruvate => acetyl-CoA (M00307)
* Lipoic acid biosynthesis, plants and bacteria, octanoyl-ACP => dihydrolipoyl-E2/H (M00881)
